Organism: Persicirhabdus sediminis. Proteins placed by automatic annotation (unreviewed entries).

Sub-pathway: thiamine phosphate from 4-amino-2-methyl-5-diphosphomethylpyrimidine and 4-methyl-5-(2-phosphoethyl)-thiazole
Step 1 of 1: thiamine phosphate synthase (EC 2.5.1.3). Genes: thiE (JIN82_04025, A0A8J7SLD5)
  2-[(2R,5Z)-2-carboxy-4-methylthiazol-5(2H)-ylidene]ethyl phosphate + 4-amino-2-methyl-5-(diphosphooxymethyl)pyrimidine + 2 H(+) = thiamine phosphate + CO2 + diphosphate [RHEA:47844]
  2-(2-carboxy-4-methylthiazol-5-yl)ethyl phosphate + 4-amino-2-methyl-5-(diphosphooxymethyl)pyrimidine + 2 H(+) = thiamine phosphate + CO2 + diphosphate [RHEA:47848]
  4-methyl-5-(2-phosphooxyethyl)-thiazole + 4-amino-2-methyl-5-(diphosphooxymethyl)pyrimidine + H(+) = thiamine phosphate + diphosphate [RHEA:22328]

Sub-pathway: thiamine diphosphate from thiamine phosphate
Step 1 of 1: thiamine-phosphate kinase (EC 2.7.4.16). Genes: thiL (JIN82_10935, A0A8J7SKD8)
  thiamine phosphate + ATP = thiamine diphosphate + ADP [RHEA:15913]

Not placed at a step:
Member: phosphomethylpyrimidine synthase (EC 4.1.99.17). Genes: thiC (JIN82_09865, A0A8J7MED0)
  5-amino-1-(5-phospho-beta-D-ribosyl)imidazole + S-adenosyl-L-methionine = 4-amino-2-methyl-5-(phosphooxymethyl)pyrimidine + CO + 5'-deoxyadenosine + formate + L-methionine + 3 H(+) [RHEA:24840]
Member: thiazole synthase (EC 2.8.1.10). Genes: thiG (JIN82_09935, A0A8J7SK25)
  [ThiS sulfur-carrier protein]-C-terminal-Gly-aminoethanethioate + 2-iminoacetate + 1-deoxy-D-xylulose 5-phosphate = [ThiS sulfur-carrier protein]-C-terminal Gly-Gly + 2-[(2R,5Z)-2-carboxy-4-methylthiazol-5(2H)-ylidene]ethyl phosphate + 2 H2O + H(+) [RHEA:26297]

Pathway: thiamine diphosphate biosynthesis (cofactor biosynthesis) in Persicirhabdus sediminis.
